Protein lipoylation via exogenous pathway in Lates calcarifer

Class: Protein modification. Proteins placed by automatic annotation (unreviewed entries).

Other members. Genes: LIPT1 (A0A4W6C1V9)
